# Sulfur metabolism - Corynebacterium minutissimum
KEGG pathway cmin00920
Organism: Corynebacterium minutissimum (Prokaryotes > Bacteria > Actinomycetota > Corynebacterium)
Projected from a reference pathway through KEGG orthologs, so not all of it need apply to this organism.
Class: Metabolism > Energy metabolism

[Cysteine biosynthesis, serine => cysteine (module M00021, complete in this genome)]
Step 1: L-Serine => O-Acetyl-L-serine. L-Serine + Acetyl-CoA <=> O-Acetyl-L-serine + CoA (R00586, EC 2.3.1.30). Catalysed by serine O-acetyltransferase: cysE (NCTC10288_00428).
Step 2: O-Acetyl-L-serine + Hydrogen sulfide => L-Cysteine. O-Acetyl-L-serine + Hydrogen sulfide <=> L-Cysteine + Acetate (R00897, EC 2.5.1.47). Catalysed by cysteine synthase: cysK (NCTC10288_00429).

[Assimilatory sulfate reduction, sulfate => H2S (module M00176, partly present)]
Step 1: Sulfate <=> Adenylyl sulfate. ATP + Sulfate <=> Diphosphate + Adenylyl sulfate (R00529, EC 2.7.7.4). Catalysed by sulfate adenylyltransferase subunit 1: cysN (NCTC10288_00243); sulfate adenylyltransferase subunit 2: cysD (NCTC10288_00242).
Step 2: Adenylyl sulfate => 3'-Phosphoadenylyl sulfate. Reaction R00509. No gene is listed for this step.
Step 3: 3'-Phosphoadenylyl sulfate => Sulfite. Thioredoxin + 3'-Phosphoadenylyl sulfate <=> Thioredoxin disulfide + Sulfite + Adenosine 3',5'-bisphosphate (R02021, EC 1.8.4.8). Catalysed by phosphoadenosine phosphosulfate reductase: cysH (NCTC10288_00241).
Step 4: Sulfite <=> Hydrogen sulfide. Hydrogen sulfide + 6 Oxidized ferredoxin + 3 H2O <=> Sulfite + 6 Reduced ferredoxin + 6 H+ (R00859, EC 1.8.7.1). Catalysed by sulfite reductase (ferredoxin): cysI (NCTC10288_01870).

[Further reactions]
* 3'-Phosphoadenylyl sulfate => Adenylyl sulfate. 3'-Phosphoadenylyl sulfate + H2O <=> Adenylyl sulfate + Orthophosphate (R00508, EC 3.1.3.7). Catalysed by 3'(2'), 5'-bisphosphate nucleotidase: cysQ (NCTC10288_01738); bifunctional oligoribonuclease and PAP phosphatase NrnA: nrnA (NCTC10288_00951).
* O-Succinyl-L-homoserine + Hydrogen sulfide => Succinate + L-Homocysteine. O-Succinyl-L-homoserine + Hydrogen sulfide <=> L-Homocysteine + Succinate (R01288, EC 2.5.1.48). Catalysed by cystathionine gamma-synthase: metB (NCTC10288_00521).
* Thiosulfate => Sulfite. Thiosulfate + Cyanide ion <=> Sulfite + Thiocyanate (R01931, EC 2.8.1.1). Catalysed by thiosulfate/3-mercaptopyruvate sulfurtransferase: sseB1 (NCTC10288_00262), sseA (NCTC10288_01993).
* L-Homoserine => O-Succinyl-L-homoserine. Succinyl-CoA + L-Homoserine <=> CoA + O-Succinyl-L-homoserine (R01777, EC 2.3.1.46). Catalysed by homoserine O-acetyltransferase/O-succinyltransferase: metX (NCTC10288_02037).
* Alkanesulfonate => Sulfite. Alkanesulfonate + Reduced FMN + Oxygen <=> Aldehyde + FMN + Sulfite + H2O (R07210, EC 1.14.14.5). Catalysed by FMN reductase: ssuE (NCTC10288_01108).
* Methanesulfonic acid => Sulfite. Methanesulfonic acid + Reduced FMN + Oxygen <=> FMN + Sulfite + H2O + Formaldehyde (R10206, EC 1.14.14.34, 1.14.14.5). Catalysed by FMN reductase: ssuE.

[Modules complete in this genome]
* Cysteine biosynthesis, serine => cysteine (M00021)
